Sipa1l2
Organism: Rattus norvegicus (translated from human by orthology)
Identifier: F1M8G8

Regulation collected from pathway and interaction resources:
- A0A0G2JSI8 regulates transcription of Sipa1l2 [ARACNe-GTEx, HTRIdb, ReMap, DoRothEA confidence C; PMID 20610535]
- Foxp3 regulates transcription of Sipa1l2 [HTRIdb; PMID 20554955]
- Runx1 regulates transcription of Sipa1l2 [ARACNe-GTEx, PAZAR, ReMap, DoRothEA confidence B; PMID 20019798]
- Binding partners, no direction known: A6J406 [HINT, HuRI, IntAct; PMID 33961781, 27107012, 32296183]; Ap3m1 [HuRI, IntAct; PMID 25416956, 32296183]